UMP biosynthesis via salvage pathway in Candidatus Entotheonella factor

Class: Pyrimidine metabolism. Proteins placed by automatic annotation (unreviewed entries).

Sub-pathway: UMP from uracil
Step 1 of 1: uracil phosphoribosyltransferase (EC 2.4.2.9). Genes: upp (ETSY1_12565, W4LPQ8)
  UMP + diphosphate = 5-phospho-alpha-D-ribose 1-diphosphate + uracil [RHEA:13017]
